Alanine and Aspartate Metabolism in Anaerophaga thermohalophila DSM 12881
Subsystem of EMBL GEMs Anaerophaga thermohalophila DSM 12881, a genome-scale metabolic model of Anaerophaga thermohalophila DSM 12881. It holds 7 reactions and 12 genes.
The model file names no subsystems; reactions are grouped by the subsystem or pathway that their identifiers have in BiGG, VMH, KEGG or MetaCyc, so a group may be only a fragment of its pathway.

- L-Alanine ⇌ D-Alanine in the cytosol. Alanine racemase (EC 5.1.1.1), encoded by WP_010421095.1.
- 2-Oxoglutarate + L-Alanine ⇌ L-Glutamate + Pyruvate in the cytosol. L-alanine transaminase (EC 2.6.1.2), encoded by WP_010415965.1 or WP_010424052.1 or WP_010424575.1.
- 2-Oxoglutarate + L-Aspartate ⇌ L-Glutamate + Oxaloacetate in the cytosol. Aspartate transaminase (EC 2.6.1.1), encoded by WP_010415965.1 or WP_010417904.1 or WP_010418596.1 or WP_010422999.1 or WP_010424052.1 or WP_010424575.1.
- L-Asparagine + H2O → L-Aspartate + Ammonium in the periplasm. L-asparaginase (EC 3.5.1.38), encoded by WP_010421398.1.
- L-Asparagine + H2O → L-Aspartate + Ammonium in the cytosol. L-asparaginase (EC 3.5.1.38), encoded by WP_010421398.1.
- L-Aspartate + ATP + L-Glutamine + H2O → AMP + L-Asparagine + L-Glutamate + H+ + Diphosphate in the cytosol. Asparagine synthase (glutamine-hydrolysing) (EC 6.3.5.4), encoded by WP_010417830.1 or WP_010422336.1 or WP_010422691.1.
- L-Aspartate → Fumarate + Ammonium in the cytosol. L-aspartase (EC 4.3.1.1), encoded by WP_010417072.1.